Organism: Oropetium thomaeum
Source: MapMan bin assignment (PLAZA 5.0)

4-epimerase (5):
Ot_Chr2_g24261, Ot_Chr4_g00700, Ot_Chr2_g17282, Ot_Chr9_g14726, Ot_Chr1_g04465

Salvage (1):
Ot_Chr6_g01632

MapMan bin: Carbohydrate metabolism > nucleotide sugar biosynthesis > UDP-D-galacturonic acid biosynthesis
Identifier: 3.13.4
Parent bin: Carbohydrate metabolism > nucleotide sugar biosynthesis
Child terms with annotated genes: Carbohydrate metabolism > nucleotide sugar biosynthesis > UDP-D-galacturonic acid biosynthesis > UDP-D-glucuronic acid 4-epimerase (5); Carbohydrate metabolism > nucleotide sugar biosynthesis > UDP-D-galacturonic acid biosynthesis > salvage biosynthesis (1)
